L-lysine biosynthesis via DAP pathway in Lysinibacillus halotolerans

Class: Amino-acid biosynthesis. Proteins placed by automatic annotation (unreviewed entries).

Sub-pathway: (S)-tetrahydrodipicolinate from L-aspartate
Step 1 of 4: aspartate kinase (EC 2.7.2.4). Genes: EC501_11095 (A0A3M8H7V8), EC501_07615 (A0A3M8HAB8)
  L-aspartate + ATP = 4-phospho-L-aspartate + ADP [RHEA:23776]
Step 2 of 4: aspartate-semialdehyde dehydrogenase (EC 1.2.1.11). Genes: asd (EC501_00930, A0A3M8HHA0)
  L-aspartate 4-semialdehyde + phosphate + NADP(+) = 4-phospho-L-aspartate + NADPH + H(+) [RHEA:24284]
Step 3 of 4: 4-hydroxy-tetrahydrodipicolinate synthase (EC 4.3.3.7). Genes: dapA (EC501_06550, A0A3M8HBF6), dapA (EC501_00935, A0A3M8HH17)
  L-aspartate 4-semialdehyde + pyruvate = (2S,4S)-4-hydroxy-2,3,4,5-tetrahydrodipicolinate + H2O + H(+) [RHEA:34171]
Step 4 of 4: 4-hydroxy-tetrahydrodipicolinate reductase (EC 1.17.1.8). Genes: dapB (EC501_03575, A0A3M8HE76)
  (S)-2,3,4,5-tetrahydrodipicolinate + NAD(+) + H2O = (2S,4S)-4-hydroxy-2,3,4,5-tetrahydrodipicolinate + NADH + H(+) [RHEA:35323]
  (S)-2,3,4,5-tetrahydrodipicolinate + NADP(+) + H2O = (2S,4S)-4-hydroxy-2,3,4,5-tetrahydrodipicolinate + NADPH + H(+) [RHEA:35331]

Sub-pathway: LL-2,6-diaminopimelate from (S)-tetrahydrodipicolinate (acetylase route)
Step 1 of 3: tetrahydrodipicolinate N-acetyltransferase (EC 2.3.1.89). Genes: dapD (EC501_11265, A0A3M8H7N6)
  (S)-2,3,4,5-tetrahydrodipicolinate + acetyl-CoA + H2O = L-2-acetamido-6-oxoheptanedioate + CoA [RHEA:13085]
Step 3 of 3: N-acetyldiaminopimelate deacetylase (EC 3.5.1.47). Genes: EC501_11260 (A0A3M8H7N2)
  N-acetyl-(2S,6S)-2,6-diaminopimelate + H2O = (2S,6S)-2,6-diaminopimelate + acetate [RHEA:20405]

Sub-pathway: DL-2,6-diaminopimelate from LL-2,6-diaminopimelate
Step 1 of 1: diaminopimelate epimerase (EC 5.1.1.7). Genes: dapF (EC501_07800, A0A3M8HAG1)
  (2S,6S)-2,6-diaminopimelate = meso-2,6-diaminopimelate [RHEA:15393]

Sub-pathway: L-lysine from DL-2,6-diaminopimelate
Step 1 of 1: diaminopimelate decarboxylase (EC 4.1.1.20). Genes: lysA (EC501_13690, A0A3M8H693)
  meso-2,6-diaminopimelate + H(+) = L-lysine + CO2 [RHEA:15101]
